L-lysine biosynthesis via DAP pathway in Candidatus Planktophila limnetica

Class: Amino-acid biosynthesis. Proteins placed by automatic annotation (unreviewed entries).

Sub-pathway: (S)-tetrahydrodipicolinate from L-aspartate
Step 1 of 4: aspartate kinase (EC 2.7.2.4). Genes: PHILAsVB114_00355 (A0A249LHD4)
  L-aspartate + ATP = 4-phospho-L-aspartate + ADP [RHEA:23776]
Step 2 of 4: aspartate-semialdehyde dehydrogenase (EC 1.2.1.11). Genes: asd (PHILAsVB114_00360, A0A249LDY2)
  L-aspartate 4-semialdehyde + phosphate + NADP(+) = 4-phospho-L-aspartate + NADPH + H(+) [RHEA:24284]
Step 3 of 4: 4-hydroxy-tetrahydrodipicolinate synthase (EC 4.3.3.7). Genes: dapA (PHILAsVB114_02490, A0A249LEI1)
  L-aspartate 4-semialdehyde + pyruvate = (2S,4S)-4-hydroxy-2,3,4,5-tetrahydrodipicolinate + H2O + H(+) [RHEA:34171]
Step 4 of 4: 4-hydroxy-tetrahydrodipicolinate reductase (EC 1.17.1.8). Genes: dapB (PHILAsVB114_02465, A0A249LF71)
  (S)-2,3,4,5-tetrahydrodipicolinate + NADP(+) + H2O = (2S,4S)-4-hydroxy-2,3,4,5-tetrahydrodipicolinate + NADPH + H(+) [RHEA:35331]
  (S)-2,3,4,5-tetrahydrodipicolinate + NAD(+) + H2O = (2S,4S)-4-hydroxy-2,3,4,5-tetrahydrodipicolinate + NADH + H(+) [RHEA:35323]

Sub-pathway: LL-2,6-diaminopimelate from (S)-tetrahydrodipicolinate (succinylase route)
Step 1 of 3: 2,3,4,5-tetrahydropyridine-2,6-dicarboxylate N-succinyltransferase (EC 2.3.1.117). Genes: dapD (PHILAsVB114_01705, A0A249LE62)
  (S)-2,3,4,5-tetrahydrodipicolinate + succinyl-CoA + H2O = (S)-2-succinylamino-6-oxoheptanedioate + CoA [RHEA:17325]

Sub-pathway: DL-2,6-diaminopimelate from LL-2,6-diaminopimelate
Step 1 of 1: diaminopimelate epimerase (EC 5.1.1.7). Genes: dapF (PHILAsVB114_02715, A0A249LF63)
  (2S,6S)-2,6-diaminopimelate = meso-2,6-diaminopimelate [RHEA:15393]

Sub-pathway: L-lysine from DL-2,6-diaminopimelate
Step 1 of 1: diaminopimelate decarboxylase (EC 4.1.1.20). Genes: lysA (PHILAsVB114_05835, A0A249LH35)
  meso-2,6-diaminopimelate + H(+) = L-lysine + CO2 [RHEA:15101]
